# Lipid metabolism > phytosterol biosynthesis > phytosterol C4-demethylation complex > scaffold protein component ERG28

Organism: Beta vulgaris
Source: MapMan bin assignment (PLAZA 5.0)

Genes assigned to this bin (1):
- EL10Ac1g02330

Identifier: 5.5.2.5
Parent bin: Lipid metabolism > phytosterol biosynthesis > phytosterol C4-demethylation complex
